Riboflavin metabolism - Miscanthus floridulus
KEGG pathway mflo00740
Organism: Miscanthus floridulus (Eukaryotes > Plants > Monocots > Grass family)
Derived from the reference map by orthology, which does not show that the pathway is active here.
Class: Metabolism > Metabolism of cofactors and vitamins

Riboflavin biosynthesis, plants and bacteria, GTP => riboflavin/FMN/FAD (module M00125, complete in this genome):
(1) GTP => 2,5-Diamino-6-(5-phospho-D-ribosylamino)pyrimidin-4(3H)-one. GTP + 4 H2O <=> Formate + 2,5-Diamino-6-(5-phospho-D-ribosylamino)pyrimidin-4(3H)-one + 2 Orthophosphate (R00425, EC 3.5.4.25). Catalysed by 3,4-dihydroxy 2-butanone 4-phosphate synthase / GTP cyclohydrolase II: 136467199, 136469407, 136476717, 136477597, 136500294, 136500724, 136512398.
(2) 2,5-Diamino-6-(5-phospho-D-ribosylamino)pyrimidin-4(3H)-one => 5-Amino-6-(5'-phosphoribosylamino)uracil. 2,5-Diamino-6-(5-phospho-D-ribosylamino)pyrimidin-4(3H)-one + H2O <=> 5-Amino-6-(5'-phosphoribosylamino)uracil + Ammonia (R03459, EC 3.5.4.26). Catalysed by diaminohydroxyphosphoribosylaminopyrimidine deaminase / 5-amino-6-(5-phosphoribosylamino)uracil reductase: 136450458, 136463333, 136473605, 136535494, 136535495, 136535803.
(3) 5-Amino-6-(5'-phosphoribosylamino)uracil => 5-Amino-6-(5'-phospho-D-ribitylamino)uracil. 5-Amino-6-(5'-phospho-D-ribitylamino)uracil + NADP+ <=> 5-Amino-6-(5'-phosphoribosylamino)uracil + NADPH + H+ (R03458, EC 1.1.1.193). Catalysed by diaminohydroxyphosphoribosylaminopyrimidine deaminase / 5-amino-6-(5-phosphoribosylamino)uracil reductase: 136450458, 136463333, 136473605, 136535494, 136535495, 136535803.
(4) 5-Amino-6-(5'-phospho-D-ribitylamino)uracil => 5-Amino-6-(1-D-ribitylamino)uracil. 5-Amino-6-(5'-phospho-D-ribitylamino)uracil + H2O <=> 5-Amino-6-(1-D-ribitylamino)uracil + Orthophosphate (R07280, EC 3.1.3.104). Catalysed by FMN hydrolase / 5-amino-6-(5-phospho-D-ribitylamino)uracil phosphatase: 136482108, 136486715; 5-amino-6-(5-phospho-D-ribitylamino)uracil phosphatase: 136497460, 136541745, 136549670.
(5) New starting compound: D-Ribulose 5-phosphate => L-3,4-Dihydroxybutan-2-one 4-phosphate. D-Ribulose 5-phosphate <=> L-3,4-Dihydroxybutan-2-one 4-phosphate + Formate (R07281, EC 4.1.99.12). Catalysed by 3,4-dihydroxy 2-butanone 4-phosphate synthase / GTP cyclohydrolase II: 136467199, 136469407, 136476717, 136477597, 136500294, 136500724, 136512398.
(6) 5-Amino-6-(1-D-ribitylamino)uracil + L-3,4-Dihydroxybutan-2-one 4-phosphate => 6,7-Dimethyl-8-(D-ribityl)lumazine. 5-Amino-6-(1-D-ribitylamino)uracil + L-3,4-Dihydroxybutan-2-one 4-phosphate <=> 6,7-Dimethyl-8-(D-ribityl)lumazine + 2 H2O + Orthophosphate (R04457, EC 2.5.1.78). Catalysed by 6,7-dimethyl-8-ribityllumazine synthase: 136492617, 136497797, 136538205.
(7) 6,7-Dimethyl-8-(D-ribityl)lumazine => Riboflavin. 2 6,7-Dimethyl-8-(D-ribityl)lumazine <=> Riboflavin + 5-Amino-6-(1-D-ribitylamino)uracil (R00066, EC 2.5.1.9). Catalysed by riboflavin synthase: 136504711, 136508325.
(8) Riboflavin => FMN. ATP + Riboflavin <=> ADP + FMN (R00549, EC 2.7.1.26). Catalysed by riboflavin kinase / FMN hydrolase: 136453015, 136453269, 136456580, 136509011, 136540748.
(9) FMN => FAD. ATP + FMN <=> Diphosphate + FAD (R00161, EC 2.7.7.2). Catalysed by FAD synthetase: 136481046, 136537807, 136537835.

Further reactions:
  FMN => Riboflavin. FMN + H2O <=> Riboflavin + Orthophosphate (R00548, EC 3.1.3.102, 3.1.3.2). Catalysed by tartrate-resistant acid phosphatase type 5: 136482411, 136482424, 136503094, 136503104, 136529406; FMN hydrolase / 5-amino-6-(5-phospho-D-ribitylamino)uracil phosphatase: 136482108, 136486715; riboflavin kinase / FMN hydrolase: 136453015, 136453269, 136456580, 136509011, 136540748.
  FAD => FMN. FAD + H2O <=> AMP + FMN (R00160, EC 3.6.1.18, 3.6.1.9). Catalysed by ectonucleotide pyrophosphatase/phosphodiesterase family member 1/3: 136451442; ADP-ribose/FAD diphosphatase: 136542240, 136552279.
  Prenol => Dimethylallyl phosphate. Prenol + ATP <=> Dimethylallyl phosphate + ADP (R12897, EC 2.7.1.-). Catalysed by hydroxyethylthiazole kinase: 136452184.

Modules complete in this genome:
  Riboflavin biosynthesis, plants and bacteria, GTP => riboflavin/FMN/FAD (M00125)
